Organism: Mangrovimonas spongiae. Proteins placed by automatic annotation (unreviewed entries).

Member: 6-carboxytetrahydropterin synthase (EC 4.1.2.50). Genes: EJA19_01625 (A0A3R9UWI0), EJA19_09735 (A0A428JYJ7)
  7,8-dihydroneopterin 3'-triphosphate + H2O = 6-carboxy-5,6,7,8-tetrahydropterin + triphosphate + acetaldehyde + 2 H(+) [RHEA:27966]
Member: 7-carboxy-7-deazaguanine synthase (EC 4.3.99.3). Genes: queE (EJA19_06435, A0A428K2Y5)
  6-carboxy-5,6,7,8-tetrahydropterin + H(+) = 7-carboxy-7-carbaguanine + NH4(+) [RHEA:27974]

Pathway: 7-cyano-7-deazaguanine biosynthesis (purine metabolism) in Mangrovimonas spongiae.
